Organism: Sphingorhabdus rigui. Proteins placed by automatic annotation (unreviewed entries).

Member: thymidylate synthase (EC 2.1.1.45). Genes: thyA (GGR91_000956, A0A840B2G0)
  dUMP + (6R)-5,10-methylene-5,6,7,8-tetrahydrofolate = 7,8-dihydrofolate + dTMP [RHEA:12104]

Pathway: dTTP biosynthesis (pyrimidine metabolism) in Sphingorhabdus rigui.
